Pathway: Bacterial invasion of epithelial cells - Oxyura jamaicensis (ruddy duck)
KEGG pathway oja05100
Organism: Oxyura jamaicensis (ruddy duck) (Eukaryotes > Animals > Birds > Anseriformes)
Projected from a reference pathway through KEGG orthologs, so not all of it need apply to this organism.
Only part of this genome's gene assignments is listed here.
Class: Human Diseases > Infectious disease: bacterial

Interactions and regulation (reference wiring, genes placed by orthology):
* Key: -> activation, -| inhibition, => induced expression, =| repressed expression, --- binding, -+- dissociation, ..> indirect effect, -/- lost interaction, ... state change.
* 118157800 [CDH1] -> CTNNB1
* CTNNB1 is linked to CTNNA2/CTNNA3/CTNNA1 (relation type not given)
* CBL ubiquitinates MET
* MET phosphorylates GAB1
* GAB1 -> PIK3R1 group (PIK3R1, PIK3R2, PIK3CA, PIK3CB, PIK3CD, 118170375 [PIK3R1_2_3]); CRKL/CRK
* PIK3R1 group -> CDC42
* CDC42 -> WASL
* WASL -> ACTR2 group (ACTR2, ACTR3B, ACTR3, ARPC5, ARPC5L, ARPC4, ARPC1A, ARPC1B, ARPC2)
* ACTR2 group -> ACTG1/ACTB/118171893 [ACTB_G1]
* CRKL/CRK -> DOCK1
* DOCK1 -> RAC1
* RAC1 -> WASF1/WASF2
* WASF1/WASF2 -> ACTR2 group
* SRC -> CTTN/118160704 [CTTN]; PTK2
* CTTN/118160704 [CTTN] -> DNM3/DNM1
* FN1 -> ITGB1
* ITGB1 -> ILK
* ILK phosphorylates PXN
* PXN -> ACTG1/ACTB/118171893 [ACTB_G1]
* RHOG/118166293 [RHOG] -> ELMO1/ELMO2/ELMO3
* ELMO1/ELMO2/ELMO3 -> DOCK1
* RHOA -> ACTG1/ACTB/118171893 [ACTB_G1]
* VCL -> ACTG1/ACTB/118171893 [ACTB_G1]

Genes:
* PIK3CA (118171193): phosphatidylinositol-4,5-bisphosphate 3-kinase catalytic subunit alpha/beta/delta [K00922; EC 2.7.1.153]
* PIK3CB (118171404): phosphatidylinositol-4,5-bisphosphate 3-kinase catalytic subunit alpha/beta/delta [K00922; EC 2.7.1.153]
* PIK3CD (118177018): phosphatidylinositol-4,5-bisphosphate 3-kinase catalytic subunit alpha/beta/delta [K00922; EC 2.7.1.153]
* DNM3 (118170457): dynamin 1/3 [K01528; EC 3.6.5.5]
* DNM1 (118175304): dynamin 1/3 [K01528; EC 3.6.5.5]
* CTNNB1 (118161288): catenin beta 1 [K02105]
* PIK3R1 (118155673): phosphoinositide-3-kinase regulatory subunit alpha/beta/delta [K02649]
* 118170375: phosphoinositide-3-kinase regulatory subunit alpha/beta/delta [K02649]
* PIK3R2 (118179019): phosphoinositide-3-kinase regulatory subunit alpha/beta/delta [K02649]
* RAC1 (118174387): Ras-related C3 botulinum toxin substrate 1 [K04392]
* CDC42 (118177115): cell division control protein 42 [K04393]
* CRKL (118175074): C-crk adapter molecule crk [K04438]
* CRK (118176143): C-crk adapter molecule crk [K04438]
* RHOA (118173077): Ras homolog gene family, member A [K04513]
* CLTB (118173706): clathrin light chain B [K04645]
* CLTCL1 (118174665): clathrin heavy chain [K04646]
* CLTC (118176152): clathrin heavy chain [K04646]
* CBL (118177899): E3 ubiquitin-protein ligase CBL [K04707; EC 2.3.2.27]
* MET (118173438): proto-oncogene tyrosine-protein kinase Met [K05099; EC 2.7.10.1]
* 118157800: cadherin 1, type 1, E-cadherin [K05689]
* CTNNA2 (118166482): catenin alpha [K05691]
* CTNNA3 (118169346): catenin alpha [K05691]
* CTNNA1 (118173594): catenin alpha [K05691]
* ACTG1 (118158080): actin beta/gamma 1 [K05692]
* 118171893: actin beta/gamma 1 [K05692]
* ACTB (118174237): actin beta/gamma 1 [K05692]
* VCL (118168932): vinculin [K05700]
* SRC (118176516): tyrosine-protein kinase Src [K05704; EC 2.7.10.2]
* FN1 (118170022): fibronectin 1 [K05717]
* ITGB1 (118161525): integrin beta 1 [K05719]
* PTK2 (118162302): focal adhesion kinase 1 [K05725; EC 2.7.10.2]
* WASF2 (118177740): WAS protein family, member 2 [K05748]
* WASF1 (118164087): WAS protein family, member 1 [K05753]
* ARPC5 (118170529): actin related protein 2/3 complex, subunit 5 [K05754]
* ARPC5L (118175332): actin related protein 2/3 complex, subunit 5 [K05754]
* ARPC4 (118157846): actin related protein 2/3 complex, subunit 4 [K05755]
* ARPC1A (118174313): actin related protein 2/3 complex, subunit 1A/1B [K05757]
* ARPC1B (118174484): actin related protein 2/3 complex, subunit 1A/1B [K05757]
* ARPC2 (118169575): actin related protein 2/3 complex, subunit 2 [K05758]
* PXN (118174917): paxillin [K05760]
* 118160704: cortactin [K06106]
* CTTN (118167614): cortactin [K06106]
* ILK (118156825): integrin-linked kinase [K06272; EC 2.7.11.1]
* CAV1 (118172972): caveolin 1 [K06278]
* SHC1 (118158318): SHC-transforming protein 1 [K06279]
* 118166293: Ras homolog gene family, member G [K07863]
* RHOG (118169550): Ras homolog gene family, member G [K07863]
* GAB1 (118167046): GRB2-associated-binding protein 1 [K09593]
* ELMO1 (118162816): engulfment and cell motility protein 1 [K12366]
* CAV2 (118176170): caveolin 2 [K12958]
* CAV3 (118173408): caveolin 3 [K12959]
* DOCK1 (118168851): dedicator of cytokinesis protein 1 [K13708]
* MAD2L2 (118177079): mitotic spindle assembly checkpoint protein MAD2B [K13728]
* CD2AP (118163870): CD2-associated protein [K13738]
* ACTR2 (118163970): actin-related protein 2 [K17260]
* SHC2 (118158449): SHC-transforming protein 2 [K17447]
* SHC3 (118155812): SHC-transforming protein 3 [K17448]
* SHC4 (118172129): SHC-transforming protein 4 [K17449]
* ACTR3B (118162300): actin-related protein 3 [K18584]
* ACTR3 (118169985): actin-related protein 3 [K18584]
* ELMO2 (118176955): engulfment and cell motility protein 2 [K18985]
* ELMO3 (118172578): engulfment and cell motility protein 3 [K19241]
* WASL (118169880): neural Wiskott-Aldrich syndrome protein [K23612]
